Organism: Ictidomys tridecemlineatus
Source: Rat Genome Database Pathway Ontology annotations
Evidence codes: ISO sequence orthology

Genes annotated directly: ISO from SMPDB (11):
Atp4a, Sstr4, Slc26a3, Atp4b, Ca1, Cckbr, Gast, Chrm3, Clic2, Sst, Hrh2

Pathway: ranitidine pharmacodynamics pathway
The pathway of ranitidine-target interaction and of the biochemical or physiological responses to drug. The drug is a specific antagonist H2 receptor and it is used for the treatment of various acid disorders. Genetic variations can cause differences in the response of the organism to the drug.
Identifier: PW:0001845
Parent terms: is a ranitidine drug pathway
